# Lipid metabolism > glycerolipid metabolism > phosphatidylcholine biosynthesis > phospho-base N-methyltransferase

Organism: Zea mays
Source: MapMan bin assignment (MapMan store resource 537)

Genes assigned to this bin (3):
- LOC100282545 (uncharacterized LOC100282545)
- LOC100383478 (Phosphoethanolamine N-methyltransferase 3)
- LOC103651303 (phosphoethanolamine N-methyltransferase 1-like)

Identifier: 5.2.5.1
Parent bin: Lipid metabolism > glycerolipid metabolism > phosphatidylcholine biosynthesis
